One subsystem of EMBL GEMs Lactobacillus vini DSM 20605, a genome-scale metabolic model of Lactobacillus vini DSM 20605: 4 reactions and 2 genes.
The model file names no subsystems; reactions are grouped by the subsystem or pathway that their identifiers have in BiGG, VMH, KEGG or MetaCyc, so a group may be only a fragment of its pathway.

1. Nicotinamide ribonucleotide phosphohydrolase, EC 3.1.3.5
   H2O + NMN => Phosphate + N Ribosylnicotinamide C11H15N2O5  (cytosol)
   Genes: WP_010581096.1

2. Purine nucleoside phosphorylase, EC 2.4.2.1
   Phosphate + N Ribosylnicotinamide C11H15N2O5 <=> H+ + Nicotinamide + Alpha-D-Ribose 1-phosphate  (cytosol)
   Genes: WP_010579604.1

3. Nicotinate D-ribonucleotide synthase (ATP), EC 2.7.1.173
   ATP + Nicotinate D-ribonucleoside => ADP + H+ + Nicotinate D-ribonucleotide  (cytosol)
   Genes: WP_010581096.1

4. 5'-nucleotidase, EC 3.1.3.5
   H2O + Nicotinate D-ribonucleotide => Phosphate + Nicotinate D-ribonucleoside  (cytosol)

Subsystem: NAD Metabolism